Organism: Homo sapiens
Category: Metabolic

Description:
7-Hydroxydecanoylcarnitine is an acylcarnitine. The general role of acylcarnitines is to transport acyl-groups, organic acids and fatty acids, from the cytoplasm into the mitochondria so that they can be broken down to produce energy. As part of this process, 7-hydroxydecanoic acid is first transported into the cell via the long-chain fatty acid transport protein 1 (FATP1). Once inside the cell it undergoes a reaction to form an acyl-CoA derivative called 7-hydroxydecanoyl-CoA. This reaction is facilitated by the long-chain fatty-acid CoA ligase 1 protein, which adds a CoA moiety to appropriate acyl groups. Many acyl-CoA groups will then further react with other zwitterionic compounds such as carnitine (to form acylcarnitines) and amino acids (to form acyl amides). The carnitine needed to form acylcarnitines inside the cell is transported into the cell by the organic cation/carnitine transporter 2. In forming an acylcarnitine derivative, 7-hydroxydecanoyl-CoA reacts with L-carnitine to form 7-hydroxydecanoylcarnitine. This reaction is catalyzed by carnitine O-palmitoyltransferase. This enzyme resides in the mitochondrial outer membrane. While this reaction takes place, the 7-hydroxydecanoylcarnitine is moved into the mitochondrial intermembrane space. Following the reaction, the newly synthesized acylcarnitine is transported into the mitochondrial matrix by a mitochondrial carnitine/acylcarnitine carrier protein found in the mitochondrial inner membrane. Once in the matrix, 7-hydroxydecanoylcarnitine can react with the carnitine O-palmitoyltransferase 2 enzyme found in the mitochondrial inner membrane to once again form 7-hydroxydecanoyl-CoA and L-carnitine. 7-Hydroxydecanoyl-CoA then enters into the mitochondrial beta-oxidation pathway to form aceytl-CoA. Acetyl-CoA can go on to enter the TCA cycle, or it can react with L-carnitine to form L-acetylcarnitine in a reaction catalyzed by Carnitine O-acetyltransferase. This reaction can occur in both directions, and L-acetylcarnitine and CoA can react to form acetyl-CoA and L-carnitine in certain circumstances. Finally, acetyl-CoA in the cytosol can be catalyzed by acetyl-CoA carboxylase 1 to form malonyl-CoA, which inhibits the action of carnitine O-palmitoyltransferase 1, thereby preventing 7-hydroxydecanoylcarnitine from forming and thereby preventing it from being transported into the mitochondria.

Reactions among these elements:
1. Malonyl-CoA => Acetyl-CoA + Carbon dioxide; catalyst: Malonyl-CoA decarboxylase, mitochondrial (MLYCD)
2. Acetyl-CoA + L-Carnitine <=> L-Acetylcarnitine + Coenzyme A; catalyst: Carnitine O-acetyltransferase (CRAT)
3. L-Acetylcarnitine + L-Carnitine => Acetyl-CoA + Coenzyme A; catalyst: Carnitine O-acetyltransferase (CRAT)
4. Acetyl-CoA => Malonyl-CoA; catalyst: Acetyl-CoA carboxylase 1 (ACACA)

Proteins:
Carnitine O-palmitoyltransferase 1, liver isoform (CPT1A, P50416); Long-chain fatty acid transport protein 1 (SLC27A1, Q6PCB7); Mitochondrial carnitine/acylcarnitine carrier protein (SLC25A20, O43772); Long-chain-fatty-acid--CoA ligase 1 (ACSL1, P33121); Acetyl-CoA carboxylase 1 (ACACA, Q13085); Malonyl-CoA decarboxylase, mitochondrial (MLYCD, O95822); Carnitine O-palmitoyltransferase 2, mitochondrial (CPT2, P23786); Carnitine O-acetyltransferase (CRAT, P43155); Transporter

Genes in the diagram:
SLC22A5

Compounds and other labels in the diagram:
Acetyl-CoA; Adenosine monophosphate; Adenosine triphosphate; Biotin; Carbon dioxide; Coenzyme A; Fatty Acids; L-Acetylcarnitine; L-Carnitine; Magnesium; Malonyl-CoA; Manganese; Pyrophosphate

References:
PMID 1607358, PMID 8584017, PMID 14702039, PMID 12189492, PMID 7892212

Pathway: Acylcarnitine 7-Hydroxydecanoylcarnitine (SMP0123850, PW125306)